Glycerol degradation via glycerol kinase pathway in Fusobacterium ulcerans 12-1B

Class: Polyol metabolism. Proteins placed by automatic annotation (unreviewed entries).

Sub-pathway: sn-glycerol 3-phosphate from glycerol
Step 1 of 1: glycerol kinase (EC 2.7.1.30). Genes: glpK (HMPREF0402_01743, H1PTK0)
  glycerol + ATP = sn-glycerol 3-phosphate + ADP + H(+) [RHEA:21644]
